(R)-pantothenate biosynthesis in Terfezia boudieri ATCC MYA-4762

Class: Cofactor biosynthesis. Proteins placed by automatic annotation (unreviewed entries).

Sub-pathway: (R)-pantoate from 3-methyl-2-oxobutanoate
Step 1 of 2: 3-methyl-2-oxobutanoate hydroxymethyltransferase (EC 2.1.2.11). Genes: L211DRAFT_785502 (A0A3N4LM64)
  (6R)-5,10-methylene-5,6,7,8-tetrahydrofolate + 3-methyl-2-oxobutanoate + H2O = 2-dehydropantoate + (6S)-5,6,7,8-tetrahydrofolate [RHEA:11824]

Sub-pathway: (R)-pantothenate from (R)-pantoate and beta-alanine
Step 1 of 1: pantoate--beta-alanine ligase (AMP-forming) (EC 6.3.2.1). Genes: L211DRAFT_814028 (A0A3N4LDY6)
  (R)-pantoate + beta-alanine + ATP = (R)-pantothenate + AMP + diphosphate + H(+) [RHEA:10912]
